A KEGG organism pathway
Organism: Ictidomys tridecemlineatus (thirteen-lined ground squirrel) (Eukaryotes > Animals > Mammals > Rodents)
Derived from the reference map by orthology, which does not show that the pathway is active here.

[Reaction sequence 1]
Step 1: Uracil <=> 5,6-Dihydrouracil. 5,6-Dihydrouracil + NADP+ <=> Uracil + NADPH + H+ (R00978, EC 1.3.1.2). Catalysed by dihydropyrimidine dehydrogenase (NADP+): Dpyd (101964470).
Step 2: 5,6-Dihydrouracil <=> 3-Ureidopropionate. 5,6-Dihydrouracil + H2O <=> 3-Ureidopropionate (R02269, EC 3.5.2.2). Catalysed by dihydropyrimidinase: Dpys (101960513).
Step 3: 3-Ureidopropionate => beta-Alanine. 3-Ureidopropionate + H2O <=> beta-Alanine + CO2 + Ammonia (R00905, EC 3.5.1.6). Catalysed by beta-ureidopropionase: Upb1 (101959848).
Step 4: New starting compound: Thymine <=> (R)-5,6-Dihydrothymine. (R)-5,6-Dihydrothymine + NADP+ <=> Thymine + NADPH + H+ (R01415, EC 1.3.1.2). Catalysed by dihydropyrimidine dehydrogenase (NADP+): Dpyd.
Step 5: (R)-5,6-Dihydrothymine <=> (R)-3-Ureidoisobutyrate. (R)-5,6-Dihydrothymine + H2O <=> (R)-3-Ureidoisobutyrate (R03055, EC 3.5.2.2). Catalysed by dihydropyrimidinase: Dpys.
Step 6: (R)-3-Ureidoisobutyrate => (R)-3-Amino-2-methylpropanoate. (R)-3-Ureidoisobutyrate + H2O <=> (R)-3-Amino-2-methylpropanoate + CO2 + Ammonia (R04666, EC 3.5.1.6). Catalysed by beta-ureidopropionase: Upb1.

[Reaction sequence 2]
Step 1: UDP => dUDP. dUDP + Thioredoxin disulfide + H2O <=> Thioredoxin + UDP (R02018, EC 1.17.4.1). Catalysed by ribonucleoside-diphosphate reductase subunit M1: Rrm1 (101960362); ribonucleoside-diphosphate reductase subunit M2: Rrm2b (101966757).
Step 2: dUDP <=> dUTP. ATP + dUDP <=> ADP + dUTP (R02331, EC 2.7.4.6). Catalysed by nucleoside-diphosphate kinase: 101972188, Nme2 (101972645), Nme3 (101973762), Nme7 (101975943), Nme6 (101976631), Nme4 (101978096); adenylate/nucleoside-diphosphate kinase: Ak9 (101971041).
Step 3: dUTP => dUMP. dUTP + H2O <=> dUMP + Diphosphate (R02100, EC 3.6.1.23). Catalysed by dUTP diphosphatase: 101969523, Dut (101971857).
Step 4: dUMP => dTMP. dUMP + 5,10-Methylenetetrahydrofolate <=> Dihydrofolate + dTMP (R02101, EC 2.1.1.45). Catalysed by thymidylate synthase: Tyms (101969778).
Step 5: dTMP => dTDP. ATP + dTMP <=> ADP + dTDP (R02094, EC 2.7.4.9). Catalysed by dTMP kinase: Dtymk (101957395).
Step 6: dTDP <=> dTTP. ATP + dTDP <=> ADP + dTTP (R02093, EC 2.7.4.6). Catalysed by nucleoside-diphosphate kinase: 101972188, Nme2, Nme3, Nme7, Nme6, Nme4; adenylate/nucleoside-diphosphate kinase: Ak9.

[Reaction sequence 3]
Step 1: UMP <=> UDP. ATP + UMP <=> ADP + UDP (R00158, EC 2.7.4.14). Catalysed by UMP-CMP kinase: Cmpk1 (101956028).
Step 2: UDP <=> UTP. ATP + UDP <=> ADP + UTP (R00156, EC 2.7.4.6). Catalysed by nucleoside-diphosphate kinase: 101972188, Nme2, Nme3, Nme7, Nme6, Nme4; adenylate/nucleoside-diphosphate kinase: Ak9.
Step 3: UTP => CTP. ATP + UTP + Ammonia <=> ADP + Orthophosphate + CTP (R00571, EC 6.3.4.2). Catalysed by CTP synthase: Ctps2 (101965375), Ctps1 (101971450). Alternatively: ATP + UTP + L-Glutamine + H2O <=> ADP + Orthophosphate + CTP + L-Glutamate (R00573, EC 6.3.4.2). Catalysed by CTP synthase: Ctps2, Ctps1.
Step 4: CTP <=> CDP. ATP + CDP <=> ADP + CTP (R00570, EC 2.7.4.6). Catalysed by nucleoside-diphosphate kinase: 101972188, Nme2, Nme3, Nme7, Nme6, Nme4; adenylate/nucleoside-diphosphate kinase: Ak9.

[Reaction sequence 4]
Step 1: ADP => dADP. dADP + Thioredoxin disulfide + H2O <=> Thioredoxin + ADP (R02017, EC 1.17.4.1). Catalysed by ribonucleoside-diphosphate reductase subunit M1: Rrm1; ribonucleoside-diphosphate reductase subunit M2: Rrm2b.
Step 2: dADP => dATP. ATP + dADP <=> ADP + dATP (R01137, EC 2.7.4.6). Catalysed by nucleoside-diphosphate kinase: 101972188, Nme2, Nme3, Nme7, Nme6, Nme4; adenylate/nucleoside-diphosphate kinase: Ak9.
Step 3: New starting compound: GDP => dGDP. dGDP + Thioredoxin disulfide + H2O <=> GDP + Thioredoxin (R02019, EC 1.17.4.1). Catalysed by ribonucleoside-diphosphate reductase subunit M1: Rrm1; ribonucleoside-diphosphate reductase subunit M2: Rrm2b.
Step 4: dGDP => dGTP. ATP + dGDP <=> ADP + dGTP (R01857, EC 2.7.4.6). Catalysed by nucleoside-diphosphate kinase: 101972188, Nme2, Nme3, Nme7, Nme6, Nme4; adenylate/nucleoside-diphosphate kinase: Ak9.
Step 5: New starting compound: CDP => dCDP. dCDP + Thioredoxin disulfide + H2O <=> Thioredoxin + CDP (R02024, EC 1.17.4.1). Catalysed by ribonucleoside-diphosphate reductase subunit M1: Rrm1; ribonucleoside-diphosphate reductase subunit M2: Rrm2b.
Step 6: dCDP <=> dCTP. ATP + dCDP <=> ADP + dCTP (R02326, EC 2.7.4.6). Catalysed by nucleoside-diphosphate kinase: 101972188, Nme2, Nme3, Nme7, Nme6, Nme4; adenylate/nucleoside-diphosphate kinase: Ak9.
Step 7: New starting compound: UDP => dUDP. Reaction R02018 (Rrm1, Rrm2b), as in step 1 of reaction sequence 2.
Step 8: dUDP <=> dUTP. Reaction R02331 (101972188, Nme2, Nme3, Nme7, Nme6, Nme4, Ak9), as in step 2 of reaction sequence 2.

[Reaction sequence 5]
Step 1: L-Glutamine => Carbamoyl phosphate. 2 ATP + L-Glutamine + HCO3- + H2O <=> 2 ADP + Orthophosphate + L-Glutamate + Carbamoyl phosphate (R00575, EC 6.3.5.5). Catalysed by carbamoyl-phosphate synthase / aspartate carbamoyltransferase / dihydroorotase: Cad (101971696).
Step 2: Carbamoyl phosphate => N-Carbamoyl-L-aspartate. Carbamoyl phosphate + L-Aspartate <=> Orthophosphate + N-Carbamoyl-L-aspartate (R01397, EC 2.1.3.2). Catalysed by carbamoyl-phosphate synthase / aspartate carbamoyltransferase / dihydroorotase: Cad.
Step 3: N-Carbamoyl-L-aspartate <=> (S)-Dihydroorotate. (S)-Dihydroorotate + H2O <=> N-Carbamoyl-L-aspartate (R01993, EC 3.5.2.3). Catalysed by carbamoyl-phosphate synthase / aspartate carbamoyltransferase / dihydroorotase: Cad.
Step 4: (S)-Dihydroorotate <=> Orotate. (S)-Dihydroorotate + Quinone <=> Orotate + Hydroquinone (R01868, EC 1.3.5.2). Catalysed by dihydroorotate dehydrogenase: Dhodh (101976780).
Step 5: Orotate + 5-Phospho-alpha-D-ribose 1-diphosphate <=> Orotidine 5'-phosphate. Orotidine 5'-phosphate + Diphosphate <=> Orotate + 5-Phospho-alpha-D-ribose 1-diphosphate (R01870, EC 2.4.2.10). Catalysed by uridine monophosphate synthetase: Umps (101975454).
Step 6: Orotidine 5'-phosphate => UMP. Orotidine 5'-phosphate <=> UMP + CO2 (R00965, EC 4.1.1.23). Catalysed by uridine monophosphate synthetase: Umps.

[Further reactions]
UMP => Uridine. UMP + H2O <=> Uridine + Orthophosphate (R00963, EC 3.1.3.5). Catalysed by 5'-nucleotidase: Nt5c (101956387), Nt5dc4 (101963099), Nt5c1a (101968574), Nt5c1b (101968893), Nt5c2 (101969705), 101975376, 101978535; 5'-nucleotidase: Nt5e (101971020).
Uridine => UMP. ATP + Uridine <=> ADP + UMP (R00964, EC 2.7.1.48). Catalysed by uridine kinase: Uck2 (101956335), Uck1 (101959886), Uckl1 (101972092).
Uridine => UMP. UTP + Uridine <=> UDP + UMP (R00967). Catalysed by uridine kinase: Uck2, Uck1, Uckl1.
Uridine => UMP. GTP + Uridine <=> GDP + UMP (R00968, EC 2.7.1.48). Catalysed by uridine kinase: Uck2, Uck1, Uckl1.
Uridine => UMP. ITP + Uridine <=> IDP + UMP (R00970). Catalysed by uridine kinase: Uck2, Uck1, Uckl1.
Uridine <=> Uracil. Uridine + Orthophosphate <=> Uracil + alpha-D-Ribose 1-phosphate (R01876, EC 2.4.2.3). Catalysed by uridine phosphorylase: Upp2 (101963555), Upp1 (101967348).
Uridine => UMP. dGTP + Uridine <=> dGDP + UMP (R01880). Catalysed by uridine kinase: Uck2, Uck1, Uckl1.
Uridine => UMP. dTTP + Uridine <=> dTDP + UMP (R02097). Catalysed by uridine kinase: Uck2, Uck1, Uckl1.
Uridine => UMP. dCTP + Uridine <=> dCDP + UMP (R02327). Catalysed by uridine kinase: Uck2, Uck1, Uckl1.
Uridine => UMP. dUTP + Uridine <=> dUDP + UMP (R02332). Catalysed by uridine kinase: Uck2, Uck1, Uckl1.
UDP => UMP. UDP + H2O <=> UMP + Orthophosphate (R00155, EC 3.6.1.5, 3.6.1.6). Catalysed by apyrase: Entpd3 (101957289), Entpd8 (101971742), 101974505, 101974791; ectonucleoside triphosphate diphosphohydrolase 5/6: Entpd5 (101976710), Entpd6 (101978043); soluble calcium-activated nucleotidase 1: Cant1 (101976746); ectonucleoside triphosphate diphosphohydrolase 4: Entpd4 (101954652).
dUMP => dUDP. ATP + dUMP <=> ADP + dUDP (R02098, EC 2.7.4.9). Catalysed by dTMP kinase: Dtymk.
dUMP => Deoxyuridine. dUMP + H2O <=> Deoxyuridine + Orthophosphate (R02102, EC 3.1.3.5). Catalysed by 5'-nucleotidase: Nt5c, Nt5dc4, Nt5c1a, Nt5c1b, Nt5c2, 101975376, 101978535; 5'-nucleotidase: Nt5e.
Deoxyuridine => dUMP. ATP + Deoxyuridine <=> ADP + dUMP (R02099, EC 2.7.1.21). Catalysed by thymidine kinase: Tk2 (101967049), Tk1 (101974018).
Deoxyuridine <=> Uracil. Deoxyuridine + Orthophosphate <=> Uracil + 2-Deoxy-D-ribose 1-phosphate (R02484, EC 2.4.2.3, 2.4.2.4). Catalysed by uridine phosphorylase: Upp2, Upp1; thymidine phosphorylase: Tymp (101977033).
dTMP => Thymidine. dTMP + H2O <=> Thymidine + Orthophosphate (R01569, EC 3.1.3.5). Catalysed by 5'-nucleotidase: Nt5c, Nt5dc4, Nt5c1a, Nt5c1b, Nt5c2, 101975376, 101978535; 5'-nucleotidase: Nt5e.
Thymidine => dTMP. ATP + Thymidine <=> ADP + dTMP (R01567, EC 2.7.1.21). Catalysed by thymidine kinase: Tk2, Tk1.
Thymidine <=> Thymine + 2-Deoxy-D-ribose 1-phosphate. Thymidine + Orthophosphate <=> Thymine + 2-Deoxy-D-ribose 1-phosphate (R01570, EC 2.4.2.4). Catalysed by thymidine phosphorylase: Tymp.
dTDP => dTMP. dTDP + H2O <=> dTMP + Orthophosphate (R02092, EC 3.6.1.5). Catalysed by apyrase: Entpd3, Entpd8, 101974505, 101974791.
dTTP => dTDP. dTTP + H2O <=> dTDP + Orthophosphate (R02095, EC 3.6.1.5). Catalysed by apyrase: Entpd3, Entpd8, 101974505, 101974791.
dTTP => dTMP. dTTP + H2O <=> dTMP + Diphosphate (R11323, EC 3.6.1.9, 3.6.1.-). Catalysed by ectonucleotide pyrophosphatase/phosphodiesterase family member 1/3: Enpp3 (101964175), Enpp1 (101964456); putative bifunctional nucleoside triphosphate pyrophosphatase / methyltransferase: Asmtl (101964135).
UTP => UDP. UTP + H2O <=> UDP + Orthophosphate (R00159, EC 3.6.1.5). Catalysed by apyrase: Entpd3, Entpd8, 101974505, 101974791.
UTP => UMP. UTP + H2O <=> UMP + Diphosphate (R00662, EC 3.6.1.9, 3.6.1.-). Catalysed by ectonucleotide pyrophosphatase/phosphodiesterase family member 1/3: Enpp3, Enpp1; putative bifunctional nucleoside triphosphate pyrophosphatase / methyltransferase: Asmtl.
CTP => CMP. CTP + H2O <=> CMP + Diphosphate (R00515, EC 3.6.1.9, 3.6.1.-). Catalysed by ectonucleotide pyrophosphatase/phosphodiesterase family member 1/3: Enpp3, Enpp1; putative bifunctional nucleoside triphosphate pyrophosphatase / methyltransferase: Asmtl.
Cytidine => CMP. ATP + Cytidine <=> ADP + CMP (R00513, EC 2.7.1.48). Catalysed by uridine kinase: Uck2, Uck1, Uckl1.
CMP => Cytidine. CMP + H2O <=> Cytidine + Orthophosphate (R00511, EC 3.1.3.5). Catalysed by 5'-nucleotidase: Nt5c, Nt5dc4, Nt5c1a, Nt5c1b, Nt5c2, 101975376, 101978535; 5'-nucleotidase: Nt5e.
Cytidine => CMP. UTP + Cytidine <=> UDP + CMP (R00516). Catalysed by uridine kinase: Uck2, Uck1, Uckl1.
CMP <=> CDP. ATP + CMP <=> ADP + CDP (R00512, EC 2.7.4.14). Catalysed by UMP-CMP kinase: Cmpk1.
CDP => CMP. CDP + H2O <=> CMP + Orthophosphate (R00514, EC 3.6.1.5). Catalysed by apyrase: Entpd3, Entpd8, 101974505, 101974791.
dCTP => dCMP. dCTP + H2O <=> dCMP + Diphosphate (R01668, EC 3.6.1.12). Catalysed by dCTP diphosphatase: Dctpp1 (101955288), 110597093.
dCMP => dUMP. dCMP + H2O <=> dUMP + Ammonia (R01663, EC 3.5.4.12). Catalysed by dCMP deaminase: Dctd (101954359).
dCMP => Deoxycytidine. dCMP + H2O <=> Deoxycytidine + Orthophosphate (R01664, EC 3.1.3.5). Catalysed by 5'-nucleotidase: Nt5c, Nt5dc4, Nt5c1a, Nt5c1b, Nt5c2, 101975376, 101978535; 5'-nucleotidase: Nt5e.
Deoxycytidine => dCMP. ATP + Deoxycytidine <=> ADP + dCMP (R01666, EC 2.7.1.74). Catalysed by deoxycitidine/deoxyadenosine/deoxyguanosine kinase: Dck (101969704).
dCMP <=> dCDP. ATP + dCMP <=> ADP + dCDP (R01665, EC 2.7.4.14). Catalysed by UMP-CMP kinase: Cmpk1.
2'-Deoxy-5-hydroxymethylcytidine-5'-diphosphate => 2'-Deoxy-5-hydroxymethylcytidine-5'-triphosphate. 2'-Deoxy-5-hydroxymethylcytidine-5'-diphosphate + ATP <=> 2'-Deoxy-5-hydroxymethylcytidine-5'-triphosphate + ADP (R00139, EC 2.7.4.6). Catalysed by nucleoside-diphosphate kinase: 101972188, Nme2, Nme3, Nme7, Nme6, Nme4.
Deoxycytidine => Deoxyuridine. Deoxycytidine + H2O <=> Deoxyuridine + Ammonia (R02485, EC 3.5.4.5). Catalysed by cytidine deaminase: Cda (101954860).
Cytidine => CMP. GTP + Cytidine <=> GDP + CMP (R00517, EC 2.7.1.48). Catalysed by uridine kinase: Uck2, Uck1, Uckl1.
Cytidine => CMP. dATP + Cytidine <=> dADP + CMP (R01548). Catalysed by uridine kinase: Uck2, Uck1, Uckl1.
Cytidine => Uridine. Cytidine + H2O <=> Uridine + Ammonia (R01878, EC 3.5.4.5). Catalysed by cytidine deaminase: Cda.
Cytidine => CMP. dGTP + Cytidine <=> dGDP + CMP (R02091). Catalysed by uridine kinase: Uck2, Uck1, Uckl1.
Cytidine => CMP. dCTP + Cytidine <=> dCDP + CMP (R02371). Catalysed by uridine kinase: Uck2, Uck1, Uckl1.
Cytidine => CMP. dUTP + Cytidine <=> dUDP + CMP (R02372). Catalysed by uridine kinase: Uck2, Uck1, Uckl1.
CTP => CDP. CTP + H2O <=> CDP + Orthophosphate (R00569, EC 3.6.1.5). Catalysed by apyrase: Entpd3, Entpd8, 101974505, 101974791.
P1,P4-Bis(5'-uridyl) tetraphosphate => UTP. P1,P4-Bis(5'-uridyl) tetraphosphate + H2O <=> UTP + UMP (R00969, EC 3.6.1.17). Catalysed by bis(5'-nucleosidyl)-tetraphosphatase: Nudt2 (101964663).

Name of this pathway: Pyrimidine metabolism - Ictidomys tridecemlineatus (thirteen-lined ground squirrel)
KEGG pathway iti00240
Class: Metabolism > Nucleotide metabolism

[Modules complete in this genome]
Pyrimidine degradation, uracil => beta-alanine, thymine => 3-aminoisobutanoate (M00046)
Pyrimidine ribonucleotide biosynthesis, UMP => UDP/UTP,CDP/CTP (M00052)
Deoxyribonucleotide biosynthesis, ADP/GDP/CDP/UDP => dATP/dGTP/dCTP/dUTP (M00053)
Pyrimidine deoxyribonucleotide biosynthesis, UDP => dTTP (M00938)
